# Cell cycle organisation > mitosis and meiosis > meiotic recombination > DNA strand exchange > DMC1-recruitment protein (BRCA2)

Organism: Helianthus annuus
Source: MapMan bin assignment (PLAZA 5.0)

Genes assigned to this bin (1):
- HanXRQChr15g0486851

Identifier: 13.3.5.4.2
Parent bin: Cell cycle organisation > mitosis and meiosis > meiotic recombination > DNA strand exchange
